Prephenate biosynthesis in Aspergillus fijiensis CBS 313.89

Class: Metabolic intermediate biosynthesis. Proteins placed by automatic annotation (unreviewed entries).

Sub-pathway: prephenate from chorismate
Step 1 of 1: chorismate mutase (EC 5.4.99.5). Genes: BO72DRAFT_453865 (A0A8G1VVR9)
  chorismate = prephenate [RHEA:13897]
